A KEGG organism pathway
Organism: Aestuarium zhoushanense (Prokaryotes > Bacteria > Alphaproteobacteria > Aestuarium)
Genes are placed on KEGG's reference pathway by orthology. The organism may not use every step.

Reaction sequence 1:
(1) D-Glucose 1-phosphate => dTDP-glucose. dTTP + D-Glucose 1-phosphate <=> Diphosphate + dTDP-glucose (R02328, EC 2.7.7.24). Catalysed by glucose-1-phosphate thymidylyltransferase: B9057_15100.
(2) dTDP-glucose => dTDP-4-oxo-6-deoxy-D-glucose. dTDP-glucose <=> dTDP-4-oxo-6-deoxy-D-glucose + H2O (R06513, EC 4.2.1.46). Catalysed by dTDP-glucose 4,6-dehydratase: B9057_15090.
(3) dTDP-4-oxo-6-deoxy-D-glucose <=> dTDP-4-dehydro-beta-L-rhamnose (R06514, EC 5.1.3.13). Catalysed by dTDP-4-dehydrorhamnose 3,5-epimerase: B9057_15085.
(4) dTDP-4-dehydro-beta-L-rhamnose => dTDP-L-rhamnose. dTDP-L-rhamnose + NADP+ <=> dTDP-4-dehydro-beta-L-rhamnose + NADPH + H+ (R02777, EC 1.1.1.133). Catalysed by dTDP-4-dehydrorhamnose reductase: B9057_15095.

Reaction sequence 2:
(1) D-Fructose 6-phosphate => D-Mannose 6-phosphate. D-Mannose 6-phosphate <=> D-Fructose 6-phosphate (R00772, EC 5.3.1.8). Catalysed by mannose-1-phosphate guanylyltransferase / mannose-6-phosphate isomerase: B9057_02075, B9057_15080.
(2) D-Mannose 6-phosphate <=> D-Mannose 1-phosphate (R01818, EC 5.4.2.8). Catalysed by phosphomannomutase: B9057_02095.
(3) D-Mannose 1-phosphate <=> GDP-mannose. GTP + D-Mannose 1-phosphate <=> Diphosphate + GDP-mannose (R00885, EC 2.7.7.13). Catalysed by mannose-1-phosphate guanylyltransferase / mannose-6-phosphate isomerase: B9057_02075, B9057_15080.
(4) GDP-mannose => GDP-4-dehydro-6-deoxy-D-mannose. GDP-mannose <=> GDP-4-dehydro-6-deoxy-D-mannose + H2O (R00888, EC 4.2.1.47). Catalysed by GDPmannose 4,6-dehydratase: B9057_02070, B9057_15070.
(5) GDP-4-dehydro-6-deoxy-D-mannose => GDP-4-amino-4,6-dideoxy-alpha-D-mannose. GDP-4-amino-4,6-dideoxy-alpha-D-mannose + 2-Oxoglutarate <=> GDP-4-dehydro-6-deoxy-D-mannose + L-Glutamate (R10460, EC 2.6.1.102). Catalysed by perosamine synthetase: B9057_15000.

Further reactions:
- UDP-glucose => UDP-glucuronate. UDP-glucose + H2O + 2 NAD+ <=> UDP-glucuronate + 2 NADH + 2 H+ (R00286, EC 1.1.1.22). Catalysed by UDPglucose 6-dehydrogenase: B9057_02085.
- UDP-N-acetyl-alpha-D-glucosamine => N-Acetyl-D-mannosamine. UDP-N-acetyl-alpha-D-glucosamine + H2O <=> N-Acetyl-D-mannosamine + UDP (R00414, EC 3.2.1.183). Catalysed by UDP-N-acetylglucosamine 2-epimerase (hydrolysing): B9057_08950.
- GDP-4-dehydro-6-deoxy-D-mannose => GDP-L-fucose. GDP-L-fucose + NADP+ <=> GDP-4-dehydro-6-deoxy-D-mannose + NADPH + H+ (R05692, EC 1.1.1.271). Catalysed by GDP-L-fucose synthase: B9057_02065, B9057_15075.
- UDP-N-acetyl-alpha-D-glucosamine <=> UDP-N-acetyl-D-mannosamine (R00420, EC 5.1.3.14). Catalysed by UDP-N-acetylglucosamine 2-epimerase (non-hydrolysing): B9057_15005.
- D-Glucose 1-phosphate <=> UDP-glucose. UTP + D-Glucose 1-phosphate <=> Diphosphate + UDP-glucose (R00289, EC 2.7.7.9). Catalysed by UTP--glucose-1-phosphate uridylyltransferase: B9057_13555, B9057_14980.
- N-Acetyl-alpha-D-glucosamine 1-phosphate => UDP-N-acetyl-alpha-D-glucosamine. UTP + N-Acetyl-alpha-D-glucosamine 1-phosphate <=> Diphosphate + UDP-N-acetyl-alpha-D-glucosamine (R00416, EC 2.7.7.23). Catalysed by bifunctional UDP-N-acetylglucosamine pyrophosphorylase / glucosamine-1-phosphate N-acetyltransferase: B9057_08910.

Other genes on the map:
- B9057_13550: UDP-glucose 4-epimerase GalE [K01784; EC 5.1.3.2]
- B9057_15345: UDP-galactopyranose mutase [K01854; EC 5.4.99.9]
- B9057_02090: UDP-glucuronate 5-epimerase [K08679; EC 5.1.3.6]

Compounds on the reference map, across all species:
UDP-glucose; UDP-N-acetyl-alpha-D-glucosamine; UDP-alpha-D-galactose; D-Fructose 6-phosphate; GDP-mannose; D-Glucose 1-phosphate; CMP-N-acetylneuraminate; UDP-glucuronate; UDP-N-acetyl-D-galactosamine; N-Acetylneuraminate; D-Mannose 6-phosphate; GDP-L-fucose; CDP-glucose; UDP-D-galacturonate; D-Mannose 1-phosphate; N-Acetyl-D-mannosamine; dTDP-4-dehydro-beta-L-rhamnose; dTDP-glucose; UDP-N-acetyl-D-mannosamine; CDP-4-dehydro-6-deoxy-D-glucose; GDP-4-dehydro-6-deoxy-D-mannose; CDP-abequose; UDP-L-iduronate; GDP-6-deoxy-D-talose; GDP-6-deoxy-D-mannose; dTDP-6-deoxy-beta-L-talose; dTDP-L-rhamnose; CDP-3,6-dideoxy-D-glucose; CDP-3,6-dideoxy-D-mannose; UDP-alpha-D-galactofuranose; dTDP-4-amino-4,6-dideoxy-D-glucose; CDP-4-dehydro-3,6-dideoxy-D-glucose; dTDP-4-amino-4,6-dideoxy-D-galactose; N-Acetyl-alpha-D-glucosamine 1-phosphate; UDP-N-acetyl-2-amino-2-deoxy-D-glucuronate; UDP-2-acetamido-4-dehydro-2,6-dideoxyglucose; UDP-2-acetamido-4-amino-2,4,6-trideoxy-alpha-D-glucose; dTDP-4-acetamido-4,6-dideoxy-D-glucose; UDP-N-acetyl-D-mannosaminouronate; dTDP-D-fucose; dTDP-4-oxo-6-deoxy-D-glucose; dTDP-3-oxo-6-deoxy-D-glucose; dTDP-3-amino-3,6-dideoxy-D-glucose; UDP-N-acetyl-D-galactosaminuronic acid; CDP-4-dehydro-3,6-dideoxy-D-glucose epimer; CDP-ascarylose; UDP-2,3-diacetamido-2,3-dideoxy-alpha-D-glucuronate; UDP-2,3-diacetamido-2,3-dideoxy-alpha-D-mannuronate; UDP-2-acetamido-2,6-dideoxy-beta-L-arabino-hexos-4-ulose; dTDP-3-amino-3,6-dideoxy-alpha-D-galactopyranose; dTDP-3-dehydro-6-deoxy-alpha-D-galactopyranose; UDP-4-amino-4,6-dideoxy-N-acetyl-beta-L-altrosamine; UDP-2,4-bis(acetamido)-2,4,6-trideoxy-beta-L-altropyranose; 2,4-Bis(acetamido)-2,4,6-trideoxy-beta-L-altropyranose; Pseudaminic acid; CMP-pseudaminic acid; dTDP-3-acetamido-3,6-dideoxy-alpha-D-galactopyranose; UDP-2-acetamido-3-amino-2,3-dideoxy-alpha-D-glucuronate; UDP-2-acetamido-2-deoxy-alpha-D-ribo-hex-3-uluronate; dTDP-4-acetamido-4,6-dideoxy-alpha-D-galactose; GDP-4-dehydro-3,6-dideoxy-alpha-D-mannose; GDP-beta-L-colitose; GDP-4-amino-4,6-dideoxy-alpha-D-mannose; GDP-4-acetamido-4,6-dideoxy-alpha-D-mannose; dTDP-alpha-D-fucofuranose; UDP-2-acetamido-2,6-dideoxy-beta-L-talose; UDP-2-acetamido-2,6-dideoxy-beta-L-lyxo-4-hexulose; UDP-N-acetyl-beta-L-fucosamine; UDP-2-acetamido-2-deoxy-alpha-D-galacturonamide; UDP-2,3-dideoxy-2-acetamido-3-acetamidino-alpha-D-mannuronic acid; UDP-2-acetamido-4-(D-alanylamino)-2,4,6-trideoxy-alpha-D-glucopyranose; UDP-2-acetamido-4-(D-alanylamino)-2,4,6-trideoxy-alpha-D-mannopyranose; 2-Acetamido-4-(D-alanylamino)-2,4,6-trideoxy-D-mannopyranose; 5-N-Acetyl-7-N-(D-alanyl)-legionaminic acid; CMP-5-N-acetyl-7-N-(D-alanyl)-legionaminic acid; UDP-2,4-diacetamido-2,4,6-trideoxy-beta-L-idose; UDP-2,4-diacetamido-2,4,6-trideoxy-beta-L-gulose; 2,4-Diacetamido-2,4,6-trideoxy-beta-L-gulose; 5,7-Diacetamido-3,5,7,9-tetradeoxy-L-glycero-D-galacto-non-2-ulosonic acid; CMP-5,7-diacetamido-3,5,7,9-tetradeoxy-L-glycero-D-galacto-non-2-ulosonic acid; dTDP-3-acetamido-3,6-dideoxy-alpha-D-glucose; UDP-2-acetamido-2,6-dideoxy-beta-L-mannose; UDP-2-acetamido-2,6-dideoxy-beta-L-glucose; UDP-2-acetamido-2,6-dideoxy-alpha-D-galactose; UDP-2-acetamido-2,6-dideoxy-alpha-D-glucose; UDP-2,6-dideoxy-2-acetamidino-beta-L-galactose; UDP-4-amino-4,6-dideoxy-N-acetyl-beta-L-idosamine; GDP-N-formyl-alpha-D-perosamine; UDP-2-acetamido-4-amino-2,4,6-trideoxy-D-galactose; UDP-2-acetamido-2-deoxy-L-altruronic acid

This pathway is O-Antigen nucleotide sugar biosynthesis - Aestuarium zhoushanense.
KEGG pathway rbz00541
Class: Metabolism > Glycan biosynthesis and metabolism

The O-antigen is a repetitive glycan polymer with a repeat unit of two to six sugar residues, and comprises the outermost and immunogenic domain of the lipopolysaccharide (map00540). Most of the sugar residues are derived from nucleotide sugars and the genes for their biosynthesis seem to be well conserved among Gram-negative bacterial species. They include UDP-sugars synthesized from Glc-1P via UDP-Glc or from GlcNAc-1P via UDP-GlcNAc, GDP-sugars synthesized from Fru-6P via GDP-Man, and dTDP-sugars and CDP-sugars synthesized from Glc-1P via dTDP-Glc and CDP-Glc, respectively. CMP-sugars are also synthesized from UDP-GlcNAc. The O-antigen nucleotide sugar biosynthesis genes often form gene clusters with glycosyltransferase genes and other processing genes such as for translocation and polymerization.

Modules complete in this genome:
- dTDP-L-Rha biosynthesis, Glc-1P => dTDP-L-Rha (M00793)
- GDP-L-Fuc biosynthesis, GDP-Man => GDP-L-Fuc (M01016)
- GDP-D-Rha4N biosynthesis, Fru-6P => GDP-D-Rha4N (M01006)

Related pathways:
- Amino sugar and nucleotide sugar metabolism
